Phytohormone action > abscisic acid > perception and signalling > signal transducer (SDIR1)
Eragrostis curvula, MapMan bin assignment (PLAZA 5.0)

Identifier: 11.1.2.5
Parent bin: Phytohormone action > abscisic acid > perception and signalling

Genes assigned to this bin (1):
- EJB05_07197
